# Peptidoglycan biosynthesis - Thiorhodovibrio winogradskyi
KEGG pathway twg00550
Organism: Thiorhodovibrio winogradskyi (Prokaryotes > Bacteria > other Gammaproteobacteria > Thiorhodovibrio)
Genes are placed on KEGG's reference pathway by orthology. The organism may not use every step.
Class: Metabolism > Glycan biosynthesis and metabolism

Peptidoglycan is a macromolecule made of long aminosugar strands cross-linked by short peptides. It forms the cell wall in bacteria surrounding the cytoplasmic membrane. The glycan strands are typically comprised of repeating N-acetylglucosamine (GlcNAc) and N-acetylmuramic acid (MurNAc) disaccharides. Each MurNAc is linked to a peptide of three to five amino acid residues. Disaccharide subunits are first assembled on the cytoplasmic side of the bacterial membrane on a polyisoprenoid anchor (lipid I and II). Polymerization of disaccharide subunits by transglycosylases and cross-linking of glycan strands by transpeptidases occur on the other side of the membrane. Bacterial cell wall biosynthesis inhibitors form a major class of antibiotics.

## Reactions
UDP-N-acetyl-alpha-D-glucosamine => UDP-N-acetyl-3-(1-carboxyvinyl)-D-glucosamine. Phosphoenolpyruvate + UDP-N-acetyl-alpha-D-glucosamine <=> UDP-N-acetyl-3-(1-carboxyvinyl)-D-glucosamine + Orthophosphate (R00660, EC 2.5.1.7). Catalysed by UDP-N-acetylglucosamine 1-carboxyvinyltransferase: murA (Thiowin_00305).
UDP-N-acetyl-3-(1-carboxyvinyl)-D-glucosamine => UDP-N-acetylmuramate. UDP-N-acetylmuramate + NAD+ <=> UDP-N-acetyl-3-(1-carboxyvinyl)-D-glucosamine + NADH + H+ (R03191, EC 1.3.1.98). Catalysed by UDP-N-acetylmuramate dehydrogenase: murB (Thiowin_00989).
UDP-N-acetylmuramate => UDP-N-acetylmuramoyl-L-alanine. ATP + UDP-N-acetylmuramate + L-Alanine <=> ADP + Orthophosphate + UDP-N-acetylmuramoyl-L-alanine (R03193, EC 6.3.2.8). Catalysed by UDP-N-acetylmuramate--alanine ligase: murC (Thiowin_00988).
UDP-N-acetylmuramoyl-L-alanine => UDP-N-acetylmuramoyl-L-alanyl-D-glutamate. ATP + UDP-N-acetylmuramoyl-L-alanine + D-Glutamate <=> ADP + Orthophosphate + UDP-N-acetylmuramoyl-L-alanyl-D-glutamate (R02783, EC 6.3.2.9). Catalysed by UDP-N-acetylmuramoylalanine--D-glutamate ligase: murD (Thiowin_00985).
UDP-N-acetylmuramoyl-L-alanyl-gamma-D-glutamyl-L-lysine + D-Alanyl-D-alanine => UDPMurNAc(oyl-L-Ala-D-gamma-Glu-L-Lys-D-Ala-D-Ala). ATP + UDP-N-acetylmuramoyl-L-alanyl-gamma-D-glutamyl-L-lysine + D-Alanyl-D-alanine <=> ADP + Orthophosphate + UDPMurNAc(oyl-L-Ala-D-gamma-Glu-L-Lys-D-Ala-D-Ala) (R04573, EC 6.3.2.10). Catalysed by UDP-N-acetylmuramoyl-tripeptide--D-alanyl-D-alanine ligase: murF (Thiowin_00983).
UDPMurNAc(oyl-L-Ala-D-gamma-Glu-L-Lys-D-Ala-D-Ala) + di-trans,poly-cis-Undecaprenyl phosphate => MurAc(oyl-L-Ala-D-gamma-Glu-L-Lys-D-Ala-D-Ala)-diphospho-undecaprenol. UDPMurNAc(oyl-L-Ala-D-gamma-Glu-L-Lys-D-Ala-D-Ala) + di-trans,poly-cis-Undecaprenyl phosphate <=> UMP + MurAc(oyl-L-Ala-D-gamma-Glu-L-Lys-D-Ala-D-Ala)-diphospho-undecaprenol (R05629, EC 2.7.8.13). Catalysed by phospho-N-acetylmuramoyl-pentapeptide-transferase: mraY (Thiowin_00984).
MurAc(oyl-L-Ala-D-gamma-Glu-L-Lys-D-Ala-D-Ala)-diphospho-undecaprenol => Undecaprenyl-diphospho-N-acetylmuramoyl-(N-acetylglucosamine)-L-alanyl-gamma-D-glutamyl-L-lysyl-D-alanyl-D-alanine. MurAc(oyl-L-Ala-D-gamma-Glu-L-Lys-D-Ala-D-Ala)-diphospho-undecaprenol + UDP-N-acetyl-alpha-D-glucosamine <=> Undecaprenyl-diphospho-N-acetylmuramoyl-(N-acetylglucosamine)-L-alanyl-gamma-D-glutamyl-L-lysyl-D-alanyl-D-alanine + UDP (R05662, EC 2.4.1.227). Catalysed by UDP-N-acetylglucosamine--N-acetylmuramyl-(pentapeptide) pyrophosphoryl-undecaprenol N-acetylglucosamine transferase: murG (Thiowin_00987).
UDP-N-acetylmuramoyl-L-alanyl-D-glutamate => UDP-N-acetylmuramoyl-L-alanyl-gamma-D-glutamyl-meso-2,6-diaminopimelate. ATP + UDP-N-acetylmuramoyl-L-alanyl-D-glutamate + meso-2,6-Diaminoheptanedioate <=> ADP + Orthophosphate + UDP-N-acetylmuramoyl-L-alanyl-gamma-D-glutamyl-meso-2,6-diaminopimelate (R02788, EC 6.3.2.13). Catalysed by UDP-N-acetylmuramoyl-L-alanyl-D-glutamate--2,6-diaminopimelate ligase: murE (Thiowin_00982).
UDP-N-acetylmuramoyl-L-alanyl-gamma-D-glutamyl-meso-2,6-diaminopimelate + D-Alanyl-D-alanine => UDP-N-acetylmuramoyl-L-alanyl-D-glutamyl-6-carboxy-L-lysyl-D-alanyl-D-alanine. ATP + UDP-N-acetylmuramoyl-L-alanyl-gamma-D-glutamyl-meso-2,6-diaminopimelate + D-Alanyl-D-alanine <=> ADP + Orthophosphate + UDP-N-acetylmuramoyl-L-alanyl-D-glutamyl-6-carboxy-L-lysyl-D-alanyl-D-alanine (R04617, EC 6.3.2.10). Catalysed by UDP-N-acetylmuramoyl-tripeptide--D-alanyl-D-alanine ligase: murF.
UDP-N-acetylmuramoyl-L-alanyl-D-glutamyl-6-carboxy-L-lysyl-D-alanyl-D-alanine + di-trans,poly-cis-Undecaprenyl phosphate => Undecaprenyl-diphospho-N-acetylmuramoyl-L-alanyl-D-glutamyl-meso-2,6-diaminopimeloyl-D-alanyl-D-alanine. UDP-N-acetylmuramoyl-L-alanyl-D-glutamyl-6-carboxy-L-lysyl-D-alanyl-D-alanine + di-trans,poly-cis-Undecaprenyl phosphate <=> UMP + Undecaprenyl-diphospho-N-acetylmuramoyl-L-alanyl-D-glutamyl-meso-2,6-diaminopimeloyl-D-alanyl-D-alanine (R05630, EC 2.7.8.13). Catalysed by phospho-N-acetylmuramoyl-pentapeptide-transferase: mraY.
Undecaprenyl-diphospho-N-acetylmuramoyl-L-alanyl-D-glutamyl-meso-2,6-diaminopimeloyl-D-alanyl-D-alanine => Undecaprenyl-diphospho-N-acetylmuramoyl-(N-acetylglucosamine)-L-alanyl-D-glutamyl-meso-2,6-diaminopimeloyl-D-alanyl-D-alanine. Undecaprenyl-diphospho-N-acetylmuramoyl-L-alanyl-D-glutamyl-meso-2,6-diaminopimeloyl-D-alanyl-D-alanine + UDP-N-acetyl-alpha-D-glucosamine <=> Undecaprenyl-diphospho-N-acetylmuramoyl-(N-acetylglucosamine)-L-alanyl-D-glutamyl-meso-2,6-diaminopimeloyl-D-alanyl-D-alanine + UDP (R05032, EC 2.4.1.227). Catalysed by UDP-N-acetylglucosamine--N-acetylmuramyl-(pentapeptide) pyrophosphoryl-undecaprenol N-acetylglucosamine transferase: murG.
UDP-N-acetyl-3-(1-carboxyvinyl)-D-glucosamine => UDP-N-acetylmuramate. UDP-N-acetylmuramate + NADP+ <=> UDP-N-acetyl-3-(1-carboxyvinyl)-D-glucosamine + NADPH + H+ (R03192, EC 1.3.1.98). Catalysed by UDP-N-acetylmuramate dehydrogenase: murB.
D-Alanine <=> D-Alanyl-D-alanine. ATP + 2 D-Alanine <=> ADP + Orthophosphate + D-Alanyl-D-alanine (R01150, EC 6.3.2.4). Catalysed by D-alanine-D-alanine ligase: ddl (Thiowin_00990).
trans,trans-Farnesyl diphosphate => di-trans,poly-cis-Undecaprenyl diphosphate. trans,trans-Farnesyl diphosphate + 8 Isopentenyl diphosphate <=> di-trans,poly-cis-Undecaprenyl diphosphate + 8 Diphosphate (R06447, EC 2.5.1.31). Catalysed by undecaprenyl diphosphate synthase: ispU (Thiowin_03083).
di-trans,poly-cis-Undecaprenyl diphosphate => di-trans,poly-cis-Undecaprenyl phosphate. di-trans,poly-cis-Undecaprenyl diphosphate + H2O <=> di-trans,poly-cis-Undecaprenyl phosphate + Orthophosphate (R05627, EC 3.6.1.27). Catalysed by undecaprenyl-diphosphatase: uppP (Thiowin_04266); undecaprenyl-diphosphatase: bcrC (Thiowin_00031).

## Other genes on the map
pbpF (Thiowin_04479): Penicillin-binding protein F [K03814; EC 2.4.99.28]
mrcA (Thiowin_02962): Penicillin-binding protein 1A [K05366; EC 2.4.99.28, 3.4.16.4]
mrcB (Thiowin_03132): Murein polymerase [K05365; EC 2.4.99.28, 3.4.16.4]
pbpG_2 (Thiowin_01654): Penicillin-binding protein 2D [K05367; EC 2.4.99.28]
spoVD (Thiowin_05079): Sporulation-specific penicillin-binding protein [K05515; EC 3.4.16.4]
ftsI (Thiowin_00981): Peptidoglycan synthase FtsI precursor [K03587; EC 3.4.16.4]
pbpA (Thiowin_00336): Penicillin-binding protein [K05364]
dacC_2 (Thiowin_05076): D-alanyl-D-alanine carboxypeptidase DacC precursor [K07258; EC 3.4.16.4]
dacC_1 (Thiowin_02414): D-alanyl-D-alanine carboxypeptidase DacC precursor [K07259; EC 3.4.16.4, 3.4.21.-]
dac (Thiowin_04262): D-alanyl-D-alanine carboxypeptidase precursor [K07259; EC 3.4.16.4, 3.4.21.-]
